Carbon fixation in photosynthetic organisms - Paenibacillus polysaccharolyticus WG01
KEGG pathway ppos00710
Organism: Paenibacillus polysaccharolyticus WG01
Projected from a reference pathway through KEGG orthologs, so not all of it need apply to this organism.
Only part of this genome's gene assignments is listed here.
Class: Metabolism > Energy metabolism

[Reactions]
- D-Glyceraldehyde 3-phosphate <=> Glycerone phosphate (R01015, EC 5.3.1.1). Catalysed by triosephosphate isomerase (TIM): tpiA (ACBP56_01640).
